Starch and sucrose metabolism in Marinilabilia salmonicolor JCM 21150
Subsystem of EMBL GEMs Marinilabilia salmonicolor JCM 21150, a genome-scale metabolic model of Marinilabilia salmonicolor JCM 21150. It holds 3 reactions and 4 genes.
The model file names no subsystems; reactions are grouped by the subsystem or pathway that their identifiers have in BiGG, VMH, KEGG or MetaCyc, so a group may be only a fragment of its pathway.

- H2O + Cellobiose → 2 D-Glucose in the cytosol. Beta-glucosidase (EC 3.2.1.74), encoded by WP_010665302.1 or WP_010665606.1.
- H2O + Maltose → 2 D-Glucose in the cytosol. Alpha glucosidase (EC 3.2.1.20), encoded by WP_010665098.1.
- Maltose + Phosphate → D-Glucose + Beta D Glucose 1 phosphate in the cytosol. Maltose phosphorylase (EC 2.4.1.8), encoded by WP_010663555.1.